Organism: Zea mays
Source: MaizeCyc Gramene table (computationally predicted pathway/genome database)
The source copy stores no step order; order and directions below are inferred from shared metabolites.

Steps:
1. D-glucopyranose 6-phosphate <=> α-D-glucopyranose 1-phosphate (EC 5.4.2.2)
   enzyme: Phosphomannomutase, encoded by GBWI-66944, GBWI-58796, GBWI-58517, GBWI-66943
   enzyme: Phosphoglucomutase, encoded by GBWI-76839, GBWI-64829, GBWI-87211, GBWI-73191
2. α-D-glucopyranose 1-phosphate + UTP + H+ <=> UDP-α-D-glucose + diphosphate (EC 2.7.7.64, 2.7.7.9)
   enzyme: UTP--glucose-1-phosphate uridylyltransferase, encoded by GBWI-57374, GBWI-50748, GBWI-49185, GBWI-77789, GBWI-53752, GBWI-75785, GBWI-58097, GBWI-56237, GBWI-82813, GBWI-83242
   enzyme: UTP--hexose-1-phosphate uridylyltransferase, encoded by GBWI-64787, GBWI-62013, GBWI-66019, GBWI-80802, GBWI-65754, GBWI-59878
3. H2O + diphosphate => H+ + 2 phosphate (EC 3.6.1.1; location: periplasm (sensu Gram-negative Bacteria), cytosol)
   enzyme: Inorganic diphosphatase, encoded by GBWI-62819, GBWI-85035, GBWI-55685, GBWI-56550, GBWI-80406, GBWI-61421, GBWI-57098, GBWI-57094, GBWI-51066, GBWI-53023, GBWI-68072, GBWI-78217, GBWI-74689, GBWI-51429, GBWI-61422, GBWI-48498, GBWI-65412, GBWI-83864, GBWI-62883, GBWI-48502, GBWI-48500, GBWI-85301, GBWI-56388, GBWI-64404, GBWI-68462, GBWI-83704, GBWI-54505, GBWI-66440, GBWI-63307, GBWI-68461, GBWI-54984, GBWI-56733, GBWI-86705, GBWI-52563, GBWI-83863, GBWI-53227
   enzyme: inorganic diphosphatase, encoded by GBWI-60164, GBWI-49508, GBWI-72065, GBWI-70428, GBWI-59329, GBWI-83966, GBWI-86749, GBWI-59527, GBWI-71691, GBWI-74423, GBWI-51401, GBWI-53233, GBWI-79263, GBWI-83700, GBWI-64233, GBWI-72710, GBWI-69533, GBWI-77901, GBWI-53508
   enzyme: Nucleoside-triphosphatase, encoded by GBWI-79434

Genes (80): GBWI-66944, GBWI-76839, GBWI-58796, GBWI-64829, GBWI-87211, GBWI-58517, GBWI-66943, GBWI-73191, GBWI-57374, GBWI-50748, GBWI-49185, GBWI-64787, GBWI-77789, GBWI-62013, GBWI-53752, GBWI-66019, GBWI-75785, GBWI-58097, GBWI-80802, GBWI-56237, GBWI-82813, GBWI-65754, GBWI-83242, GBWI-59878, GBWI-62819, GBWI-60164, GBWI-85035, GBWI-79434, GBWI-49508, GBWI-72065, GBWI-70428, GBWI-55685, GBWI-56550, GBWI-59329, GBWI-83966, GBWI-80406, GBWI-86749, GBWI-59527, GBWI-61421, GBWI-57098, GBWI-57094, GBWI-51066, GBWI-53023, GBWI-68072, GBWI-78217, GBWI-74689, GBWI-51429, GBWI-61422, GBWI-71691, GBWI-74423, GBWI-48498, GBWI-65412, GBWI-51401, GBWI-83864, GBWI-62883, GBWI-48502, GBWI-48500, GBWI-53233, GBWI-85301, GBWI-56388, GBWI-64404, GBWI-68462, GBWI-83704, GBWI-79263, GBWI-83700, GBWI-54505, GBWI-64233, GBWI-66440, GBWI-63307, GBWI-68461, GBWI-54984, GBWI-56733, GBWI-72710, GBWI-86705, GBWI-52563, GBWI-69533, GBWI-77901, GBWI-83863, GBWI-53227, GBWI-53508

Pathway name: UDP-glucose biosynthesis (from glucose 6-phosphate)

Identifier: PWYQT-4437
